A KEGG organism pathway
Organism: Thermophilibacter immobilis (Prokaryotes > Bacteria > Actinomycetota > Thermophilibacter)
The steps and any description are KEGG's general ones. This genome's genes are matched to them by orthology.
Only part of this genome's gene assignments is listed here.

Reactions:
L-Glutamate => L-Glutamyl-tRNA(Glu). tRNA(Glu) + L-Glutamate + ATP <=> L-Glutamyl-tRNA(Glu) + Diphosphate + AMP (R05578, EC 6.1.1.17). Catalysed by glutamyl-tRNA synthetase: INP52_06405, gluQRS (INP52_09500).
Protoporphyrin => Heme. Protoporphyrin + Fe2+ <=> Heme + 2 H+ (R00310, EC 4.98.1.1). Catalysed by protoporphyrin/coproporphyrin ferrochelatase: INP52_04925.
Coproporphyrin III => Fe-coproporphyrin III. Fe-coproporphyrin III + 2 H+ <=> Coproporphyrin III + Fe2+ (R11329, EC 4.99.1.9). Catalysed by protoporphyrin/coproporphyrin ferrochelatase: INP52_04925.

This pathway is Porphyrin metabolism - Thermophilibacter immobilis.
KEGG pathway tio00860
Class: Metabolism > Metabolism of cofactors and vitamins
